# ORGLA01G0083800 targets

Organism: Oryza glaberrima
Source: PlantRegMap
Method: promoter motif matches that lie in conserved elements or pass the FunTFBS conservation filter

Targets with a functional binding site (FunTFBS) (26):
EPlOGLG00000009294, EPlOGLG00000003934, ORGLA06G0056500, EPlOGLG00000020650, ORGLA11G0123400, ORGLA11G0029500, ORGLA02G0025800, ORGLA02G0131900, ORGLA08G0037900, EPlOGLG00000021815, EPlOGLG00000040687, EPlOGLG00000036983, ORGLA03G0312100, ORGLA03G0312200, EPlOGLG00000021465, ORGLA07G0149400, EPlOGLG00000007441, ORGLA02G0335200, ORGLA02G0054000, ORGLA05G0114700, EPlOGLG00000006202, ORGLA02G0196000, ORGLA09G0109400, EPlOGLG00000008459, ORGLA12G0116700,
ORGLA03G0000900

Targets with a motif in a conserved element (71):
EPlOGLG00000016327, EPlOGLG00000039058, ORGLA09G0033200, ORGLA03G0120700, ORGLA06G0239800, ORGLA08G0049400, EPlOGLG00000029264, ORGLA03G0217700, EPlOGLG00000010177, EPlOGLG00000033958, EPlOGLG00000030772, ORGLA10G0153900, EPlOGLG00000017557, ORGLA06G0144800, ORGLA01G0127200, ORGLA08G0205900, ORGLA02G0030000, ORGLA03G0064800, EPlOGLG00000033084, EPlOGLG00000016621, ORGLA01G0105400, EPlOGLG00000007378, ORGLA02G0259700, EPlOGLG00000027491, EPlOGLG00000015781,
ORGLA09G0106400, ORGLA01G0090700, ORGLA11G0165100, ORGLA11G0127300, ORGLA11G0098900, EPlOGLG00000035021, EPlOGLG00000039570, EPlOGLG00000020097, EPlOGLG00000014821, ORGLA10G0119700, ORGLA08G0054400, ORGLA03G0351300, ORGLA06G0292200, ORGLA01G0370200, ORGLA01G0299800, ORGLA08G0189300, ORGLA10G0142200, ORGLA08G0131600, ORGLA03G0296600, ORGLA11G0191600, EPlOGLG00000030778, ORGLA03G0064700, ORGLA07G0227900, ORGLA01G0342700, ORGLA06G0153000,
ORGLA02G0298500, EPlOGLG00000027916, EPlOGLG00000005144, ORGLA03G0281600, EPlOGLG00000003598, EPlOGLG00000030548, EPlOGLG00000021152, EPlOGLG00000001924, ORGLA05G0239000, EPlOGLG00000030043, ORGLA01G0380100, EPlOGLG00000002022, EPlOGLG00000030456, ORGLA06G0269400, EPlOGLG00000037683, EPlOGLG00000021921, EPlOGLG00000009868, ORGLA03G0399600, ORGLA03G0341300, ORGLA12G0172800, ORGLA03G0335900
